KRT13: predicted functional interactions
Reactome functional interaction network. Organism: Homo sapiens.

- KRT13 has a predicted functional interaction (classifier score) with KRT14 (0.89).